Organism: Solanum lycopersicum
Source: MapMan bin assignment (PLAZA 5.0)

Centromeric cohesion protection factor (1):
LOC104648382

Centromeric cohesion protection factor (2):
LOC101261484, LOC101264280

Separase (1):
- LOC101263947 (separase)

MapMan bin: Cell cycle organisation > mitosis and meiosis > sister chromatid separation > cohesin dissociation
Identifier: 13.3.4.4
Parent bin: Cell cycle organisation > mitosis and meiosis > sister chromatid separation
Child terms with annotated genes: Cell cycle organisation > mitosis and meiosis > sister chromatid separation > cohesin dissociation > centromeric cohesion protection factor (PANS1) (1); Cell cycle organisation > mitosis and meiosis > sister chromatid separation > cohesin dissociation > centromeric cohesion protection factor (SGO) (2); Cell cycle organisation > mitosis and meiosis > sister chromatid separation > cohesin dissociation > separase (ESP1) (1)
